Organism: Medicago truncatula
Source: MapMan bin assignment (PLAZA 5.0)

Genes assigned to this bin (3):
- Medtr3g449620
- Medtr5g090300
- Medtr3g064370

MapMan bin: Polyamine metabolism > polyamine degradation > FAD-dependent polyamine oxidase activities > peroxisomal polyamine oxidase (PAO2/3/4)
Identifier: 8.5.2.2
Parent bin: Polyamine metabolism > polyamine degradation > FAD-dependent polyamine oxidase activities
